Protoheme biosynthesis in Pedobacter cryoconitis

Class: Porphyrin-containing compound metabolism. Proteins placed by automatic annotation (unreviewed entries).

Sub-pathway: protoheme from protoporphyrin-IX
Step 1 of 1: protoporphyrin ferrochelatase (EC 4.98.1.1); coproporphyrin ferrochelatase (EC 4.99.1.9). Genes: hemH (AY601_5076, A0A127VKU1)
  heme b + 2 H(+) = protoporphyrin IX + Fe(2+) [RHEA:22584]
  Fe-coproporphyrin III + 2 H(+) = coproporphyrin III + Fe(2+) [RHEA:49572]
